Pathway: Glycerophospholipid metabolism - Paracoccus stylophorae
KEGG pathway pstl00564
Organism: Paracoccus stylophorae (Prokaryotes > Bacteria > Alphaproteobacteria > Paracoccus)
Genes are placed on KEGG's reference pathway by orthology. The organism may not use every step.
Class: Metabolism > Lipid metabolism

[Reactions]
Phosphatidate => CDP-diacylglycerol. CTP + Phosphatidate <=> Diphosphate + CDP-diacylglycerol (R01799, EC 2.7.7.41). Catalysed by phosphatidate cytidylyltransferase: JHW45_07735.
sn-Glycerol 3-phosphate <=> Glycerone phosphate. sn-Glycerol 3-phosphate + NAD+ <=> Glycerone phosphate + NADH + H+ (R00842, EC 1.1.1.94). Catalysed by glycerol-3-phosphate dehydrogenase (NAD(P)+): JHW45_15465.
1-Acyl-sn-glycerol 3-phosphate => Phosphatidate. Phosphatidate + CoA <=> 1-Acyl-sn-glycerol 3-phosphate + Acyl-CoA (R02241, EC 2.3.1.51). Catalysed by 1-acyl-sn-glycerol-3-phosphate acyltransferase: JHW45_03325.
sn-Glycerol 3-phosphate <=> Glycerone phosphate. sn-Glycerol 3-phosphate + NADP+ <=> Glycerone phosphate + NADPH + H+ (R00844, EC 1.1.1.94). Catalysed by glycerol-3-phosphate dehydrogenase (NAD(P)+): JHW45_15465.
sn-Glycerol 3-phosphate <=> Glycerone phosphate. sn-Glycerol 3-phosphate + FAD <=> Glycerone phosphate + FADH2 (R00848, EC 1.1.5.3). Catalysed by glycerol-3-phosphate dehydrogenase: glpD (JHW45_00675).
sn-Glycerol 3-phosphate => CDP-glycerol. CTP + sn-Glycerol 3-phosphate <=> Diphosphate + CDP-glycerol (R00856, EC 2.7.7.39). Catalysed by glycerol-3-phosphate cytidylyltransferase: tagD (JHW45_03335).
sn-Glycerol 3-phosphate => 1-Acyl-sn-glycerol 3-phosphate. Acyl phosphate + sn-Glycerol 3-phosphate <=> 1-Acyl-sn-glycerol 3-phosphate + Orthophosphate (R12241, EC 2.3.1.275). Catalysed by acyl phosphate:glycerol-3-phosphate acyltransferase: plsY (JHW45_16290).
CDP-diacylglycerol => Phosphatidylglycerophosphate. CDP-diacylglycerol + sn-Glycerol 3-phosphate <=> CMP + Phosphatidylglycerophosphate (R01801, EC 2.7.8.5). Catalysed by CDP-diacylglycerol---glycerol-3-phosphate 3-phosphatidyltransferase: pgsA (JHW45_16050).
Phosphatidylglycerophosphate => Phosphatidylglycerol. Phosphatidylglycerophosphate + H2O <=> Phosphatidylglycerol + Orthophosphate (R02029, EC 3.1.3.27). Catalysed by phosphatidylglycerophosphatase A: JHW45_08795.
Phosphatidylglycerol => Cardiolipin. 2 Phosphatidylglycerol <=> Cardiolipin + Glycerol (R07390, EC 2.7.8.-). Catalysed by cardiolipin synthase A/B: cls (JHW45_16360).
Phosphatidylglycerol => Cardiolipin. Phosphatidylglycerol + Phosphatidylethanolamine <=> Cardiolipin + Ethanolamine (R11062, EC 2.7.8.-). Catalysed by cardiolipin synthase C: JHW45_00025.
CDP-diacylglycerol => Phosphatidylcholine. CDP-diacylglycerol + Choline <=> CMP + Phosphatidylcholine (R05794, EC 2.7.8.24). Catalysed by phosphatidylcholine synthase: JHW45_13635.

[Other genes on the map]
JHW45_08865: alpha/beta hydrolase [K01048; EC 3.1.1.5]
